Organism: Anas platyrhynchos. Proteins placed by automatic annotation (unreviewed entries).

Sub-pathway: S-adenosyl-L-methionine from L-methionine
Step 1 of 1: methionine adenosyltransferase (EC 2.5.1.6). Genes: Anapl_08692 (R0LJ76), Anapl_00218 (R0LR17)
  L-methionine + ATP + H2O = S-adenosyl-L-methionine + phosphate + diphosphate [RHEA:21080]

Not placed at a step:
Other members. Genes: Anapl_17101 (R0JBU7)

Pathway: S-adenosyl-L-methionine biosynthesis (amino-acid biosynthesis) in Anas platyrhynchos.
